Gluconeogenesis in Macaca mulatta

Class: Carbohydrate biosynthesis. Proteins placed by automatic annotation (unreviewed entries).

Member: phosphoenolpyruvate carboxykinase (GTP) (EC 4.1.1.32). Genes: PCK2 (F7E8L2)
  oxaloacetate + GTP = phosphoenolpyruvate + GDP + CO2 [RHEA:10388]
Member: phosphoenolpyruvate carboxykinase (GTP) (EC 4.1.1.32). Genes: PCK1 (F6ZDT7)
  oxaloacetate + GTP = phosphoenolpyruvate + GDP + CO2 [RHEA:10388]
  L-seryl-[protein] + GTP = O-phospho-L-seryl-[protein] + GDP + H(+) [RHEA:64020]
Member: fructose-bisphosphatase (EC 3.1.3.11). Genes: FBP1 (F6YGC3), FBP2 (A0A5F7ZFX7), ENSMMUG00000060728.1 (A0A5F8ATV9)
  beta-D-fructose 1,6-bisphosphate + H2O = beta-D-fructose 6-phosphate + phosphate [RHEA:11064]
Member: glucose-6-phosphatase (EC 3.1.3.9). Genes: G6PC2 (F6SZ12), G6PC1 (F7GZ83)
  D-glucose 6-phosphate + H2O = D-glucose + phosphate [RHEA:16689]
Member: triose-phosphate isomerase (EC 5.3.1.1); methylglyoxal synthase (EC 4.2.3.3). Genes: TPI1 (H9F8Z4)
  D-glyceraldehyde 3-phosphate = dihydroxyacetone phosphate [RHEA:18585]
  dihydroxyacetone phosphate = methylglyoxal + phosphate [RHEA:17937]
Member: pyruvate carboxylase (EC 6.4.1.1). Genes: PC (F6SC45)
  hydrogencarbonate + pyruvate + ATP = oxaloacetate + ADP + phosphate + H(+) [RHEA:20844]
Other members. Genes: G6PC3 (F7GZL8), PC (H9ETE8), PCK2 (I0FS78), TPI1 (A0A5F7ZLM0)
